phloridzin biosynthesis

Organism: Zea mays CML333
Source: MaizeGDB_E2P2_CML333 E2P2 pathway table (computationally predicted pathway/genome database)

Identifier: PWY-6515
Pathway class: Flavonoid Biosynthesis
Expected taxonomic range: Viridiplantae
Expected taxonomic range: Viridiplantae
References: PMID 20356611, 20410591

Summary (from the reference record of this pathway):
phlorizin is a phenylproponoid derivative also known as phloretin 2-beta glucoside, it is a dihydrochalcone and the structure closely resembles the precursors chalcones [PMID 20356611]. phlorizin was first discovered in 1835 as a bitter tasting compound in barks of apple trees. Its distribution in the plant kingdom seems more widely present in the Malus species. Tissue distribution of the compound differs considerably; in Malus pumila and Lithocarpus polystachyus it mainly exists in fruits, in Malus hupehensis it is found in the stem and root barks, young leaves and fruits. The root bark contained more of it than the stem bark [PMID 20410591]. In Malus domestica, 90% of the soluble phenolics in the leaves is that of the dihydrochalcone phlorizin. This compound has been used for medicinal properties for a long time, modern medicine uses it in the control of blood sugar levels, protective agent to the heart from scavenging oxygen free radicals and antioxidant injuries. Studies have also shown that phlorizin has estrogenic and antiestrogenic activities [PMID 20410591]. Dihydrochalcones are related to flavonoids but very less is known about their biosynthetic route, some enzymes have been cloned and it seems to depend on the presence of a dehydrogenase that can convert the substrate p-dihydrocoumaroyl-CoA from 4-coumaroyl-CoA. No phlorizin biosynthesis occurs in Pyrus communis which is a closely related species of apples. This is due to the absence of the enzyme capable of catalyzing the first step of the biosynthesis namely the formation of p-dihydrocoumaroyl-CoA from 4-coumaroyl-CoA.

Reaction steps:
1. (E)-4-coumaroyl-CoA + NADPH + H+ => dihydro-4-coumaroyl-CoA + NADP+ (EC 1.3.1.117; RXN-11467)
   no enzyme is linked to this step in the database
2. dihydro-4-coumaroyl-CoA + 3 malonyl-CoA + 3 H+ => phloretin + 4 coenzyme A + 3 CO2 (EC 2.3.1.74; RXN-11468)
   enzyme: chalcone synthase, encoded by Zm00026ab045330, Zm00026ab113060, Zm00026ab115820, Zm00026ab199990, Zm00026ab200040, Zm00026ab223980
3. UDP-α-D-glucose + phloretin => phlorizin + UDP (EC 2.4.1.357; RXN-11465)
   no enzyme is linked to this step in the database

Genes (6): Zm00026ab045330, Zm00026ab113060, Zm00026ab115820, Zm00026ab199990, Zm00026ab200040, Zm00026ab223980
